Pathway: Lysosome - Chthonomonas calidirosea
KEGG pathway ccz04142
Organism: Chthonomonas calidirosea (Prokaryotes > Bacteria > Armatimonadota > Chthonomonas)
Genes are placed on KEGG's reference pathway by orthology. The organism may not use every step.
Class: Cellular Processes > Transport and catabolism

[Genes]
  CCALI_00327: Alpha-L-fucosidase [K01206; EC 3.2.1.51]
  CCALI_01938: Alpha-L-fucosidase [K01206; EC 3.2.1.51]
  CCALI_00372: Beta-galactosidase/beta-glucuronidase [K01192; EC 3.2.1.25]
  CCALI_00462: Asparaginase [K01444; EC 3.5.1.26]
